UDP-N-acetyl-alpha-D-glucosamine biosynthesis in Cetobacterium ceti

Class: Nucleotide-sugar biosynthesis. Proteins placed by automatic annotation (unreviewed entries).

Sub-pathway: UDP-N-acetyl-alpha-D-glucosamine from N-acetyl-alpha-D-glucosamine 1-phosphate
Step 1 of 1: UDP-N-acetylglucosamine diphosphorylase (EC 2.7.7.23); glucosamine-1-phosphate N-acetyltransferase (EC 2.3.1.157). Genes: glmU (SAMN02745174_01641, A0A1T4NTB0)
  N-acetyl-alpha-D-glucosamine 1-phosphate + UTP + H(+) = UDP-N-acetyl-alpha-D-glucosamine + diphosphate [RHEA:13509]
  alpha-D-glucosamine 1-phosphate + acetyl-CoA = N-acetyl-alpha-D-glucosamine 1-phosphate + CoA + H(+) [RHEA:13725]
